MapMan bin: Cytoskeleton organisation > microfilament network > actin polymerisation > actin capping protein heterodimer
Species: Zostera marina
Database: MapMan bin assignment (PLAZA 5.0)
Identifier: 20.2.2.7
Parent bin: Cytoskeleton organisation > microfilament network > actin polymerisation
Child terms with annotated genes: Cytoskeleton organisation > microfilament network > actin polymerisation > actin capping protein heterodimer > component alpha (1); Cytoskeleton organisation > microfilament network > actin polymerisation > actin capping protein heterodimer > component beta (1)

Cytoskeleton organisation > microfilament network > actin polymerisation > actin capping protein heterodimer > component alpha (1):
Zosma02g22440

Cytoskeleton organisation > microfilament network > actin polymerisation > actin capping protein heterodimer > component beta (1):
Zosma01g29860
